Pathway: Phenylalanine, tyrosine and tryptophan biosynthesis - Micromonospora maris
KEGG pathway vma00400
Organism: Micromonospora maris (Prokaryotes > Bacteria > Actinomycetota > Micromonospora)
The steps and any description are KEGG's general ones. This genome's genes are matched to them by orthology.
Class: Metabolism > Amino acid metabolism

Shikimate pathway, phosphoenolpyruvate + erythrose-4P => chorismate (module M00022, partly present)
1) Phosphoenolpyruvate + D-Erythrose 4-phosphate => 2-Dehydro-3-deoxy-D-arabino-heptonate 7-phosphate. Phosphoenolpyruvate + D-Erythrose 4-phosphate + H2O <=> 2-Dehydro-3-deoxy-D-arabino-heptonate 7-phosphate + Orthophosphate (R01826, EC 2.5.1.54). Catalysed by 3-deoxy-7-phosphoheptulonate synthase: VAB18032_26996, VAB18032_29156; 3-deoxy-7-phosphoheptulonate synthase: VAB18032_22115.
2) 2-Dehydro-3-deoxy-D-arabino-heptonate 7-phosphate => 3-Dehydroquinate. 2-Dehydro-3-deoxy-D-arabino-heptonate 7-phosphate <=> 3-Dehydroquinate + Orthophosphate (R03083, EC 4.2.3.4). Catalysed by 3-dehydroquinate synthase: aroB (VAB18032_14955).
3) 3-Dehydroquinate <=> 3-Dehydroshikimate. 3-Dehydroquinate <=> 3-Dehydroshikimate + H2O (R03084, EC 4.2.1.10). Catalysed by 3-dehydroquinate dehydratase II: VAB18032_14960.
4) 3-Dehydroshikimate <=> Shikimate. Reaction R02413. No gene is listed for this step.
5) Shikimate => Shikimate 3-phosphate. ATP + Shikimate <=> ADP + Shikimate 3-phosphate (R02412, EC 2.7.1.71). Catalysed by shikimate kinase: aroK (VAB18032_14940).
6) Shikimate 3-phosphate <=> 5-O-(1-Carboxyvinyl)-3-phosphoshikimate. Phosphoenolpyruvate + Shikimate 3-phosphate <=> Orthophosphate + 5-O-(1-Carboxyvinyl)-3-phosphoshikimate (R03460, EC 2.5.1.19). Catalysed by 3-phosphoshikimate 1-carboxyvinyltransferase: VAB18032_00040.
7) 5-O-(1-Carboxyvinyl)-3-phosphoshikimate => Chorismate. 5-O-(1-Carboxyvinyl)-3-phosphoshikimate <=> Chorismate + Orthophosphate (R01714, EC 4.2.3.5). Catalysed by chorismate synthase: VAB18032_14935.

Tryptophan biosynthesis, chorismate => tryptophan (module M00023, partly present)
1) Chorismate => Anthranilate. Chorismate + Ammonia <=> Anthranilate + Pyruvate + H2O (R00985, EC 4.1.3.27). Catalysed by anthranilate synthase component I: VAB18032_26601. Alternatively: Chorismate + L-Glutamine <=> Anthranilate + Pyruvate + L-Glutamate (R00986, EC 4.1.3.27). Catalysed by anthranilate synthase component I: VAB18032_26601.
2) Anthranilate <=> N-(5-Phospho-D-ribosyl)anthranilate. N-(5-Phospho-D-ribosyl)anthranilate + Diphosphate <=> Anthranilate + 5-Phospho-alpha-D-ribose 1-diphosphate (R01073, EC 2.4.2.18). Catalysed by anthranilate phosphoribosyltransferase: trpD (VAB18032_27241).
3) N-(5-Phospho-D-ribosyl)anthranilate <=> 1-(2-Carboxyphenylamino)-1-deoxy-D-ribulose 5-phosphate (R03509, EC 5.3.1.24). Catalysed by phosphoribosyl isomerase A: VAB18032_26686.
4) 1-(2-Carboxyphenylamino)-1-deoxy-D-ribulose 5-phosphate <=> Indoleglycerol phosphate. 1-(2-Carboxyphenylamino)-1-deoxy-D-ribulose 5-phosphate <=> Indoleglycerol phosphate + CO2 + H2O (R03508, EC 4.1.1.48). Catalysed by indole-3-glycerol phosphate synthase: VAB18032_26586.
5) Indoleglycerol phosphate <=> L-Tryptophan. L-Serine + Indoleglycerol phosphate <=> L-Tryptophan + D-Glyceraldehyde 3-phosphate + H2O (R02722, EC 4.2.1.20). Catalysed by tryptophan synthase alpha chain: VAB18032_03115, trpA (VAB18032_26576); tryptophan synthase beta chain: VAB18032_03110, VAB18032_26581.

Phenylalanine biosynthesis, chorismate => phenylpyruvate => phenylalanine (module M00024, partly present)
1) Chorismate <=> Prephenate (R01715, EC 5.4.99.5). Catalysed by chorismate mutase: VAB18032_00595.
2) Prephenate => Phenylpyruvate. Prephenate <=> Phenylpyruvate + H2O + CO2 (R01373, EC 4.2.1.51). Catalysed by prephenate dehydratase: VAB18032_04085.
3) Phenylpyruvate <=> L-Phenylalanine. L-Phenylalanine + 2-Oxoglutarate <=> Phenylpyruvate + L-Glutamate (R00694, EC 2.6.1.9). Catalysed by histidinol-phosphate aminotransferase: VAB18032_02565, VAB18032_26711, VAB18032_28861.

Tyrosine biosynthesis, chorismate => HPP => tyrosine (module M00025, partly present)
1) Chorismate <=> Prephenate. Reaction R01715 (VAB18032_00595), as in step 1 of module M00024.
2) Prephenate <=> 3-(4-Hydroxyphenyl)pyruvate. Prephenate + NAD+ <=> 3-(4-Hydroxyphenyl)pyruvate + CO2 + NADH + H+ (R01728, EC 1.3.1.12). Catalysed by prephenate dehydrogenase: VAB18032_00275.
3) 3-(4-Hydroxyphenyl)pyruvate <=> L-Tyrosine. L-Tyrosine + 2-Oxoglutarate <=> 3-(4-Hydroxyphenyl)pyruvate + L-Glutamate (R00734, EC 2.6.1.9). Catalysed by histidinol-phosphate aminotransferase: VAB18032_02565, VAB18032_26711, VAB18032_28861.

Further reactions
  L-Arogenate => L-Phenylalanine. L-Arogenate <=> L-Phenylalanine + H2O + CO2 (R00691, EC 4.2.1.51). Catalysed by prephenate dehydratase: VAB18032_04085.
  Indoleglycerol phosphate <=> Indole. Indoleglycerol phosphate <=> Indole + D-Glyceraldehyde 3-phosphate (R02340, EC 4.2.1.20). Catalysed by tryptophan synthase alpha chain: VAB18032_03115, trpA; tryptophan synthase beta chain: VAB18032_03110, VAB18032_26581.
  Indole => L-Tryptophan. L-Serine + Indole <=> L-Tryptophan + H2O (R00674, EC 4.2.1.20). Catalysed by tryptophan synthase alpha chain: VAB18032_03115, trpA; tryptophan synthase beta chain: VAB18032_03110, VAB18032_26581.

Compounds on the reference map, across all species
Phosphoenolpyruvate; L-Tryptophan; L-Phenylalanine; L-Tyrosine; Anthranilate; 5-Phospho-alpha-D-ribose 1-diphosphate; Phenylpyruvate; 3,4-Dihydroxybenzoate; Chorismate; Prephenate; D-Erythrose 4-phosphate; Quinate; D-Fructose 1,6-bisphosphate; L-Aspartate 4-semialdehyde; Indole; Shikimate; 3-Hydroxybenzoate; L-Arogenate; 3-Dehydroquinate; D-Fructose 1-phosphate; 3-(4-Hydroxyphenyl)pyruvate; 5-O-(1-Carboxyvinyl)-3-phosphoshikimate; 1-(2-Carboxyphenylamino)-1-deoxy-D-ribulose 5-phosphate; 3-Dehydroshikimate; Shikimate 3-phosphate; Indoleglycerol phosphate; N-(5-Phospho-D-ribosyl)anthranilate; 2-Dehydro-3-deoxy-D-arabino-heptonate 7-phosphate; 6-Deoxy-5-ketofructose 1-phosphate; 2-Amino-3,7-dideoxy-D-threo-hept-6-ulosonic acid; L-Homophenylalanine; 2-Oxo-4-phenylbutyric acid; 2-Benzylmalic acid; 3-Benzylmalic acid; (4R,5R)-4,5-Dihydroxycyclohexa-1(6),2-diene-1-carboxylate

Related pathways
  Glycolysis / Gluconeogenesis; Pentose phosphate pathway; Ubiquinone and other terpenoid-quinone biosynthesis; Tyrosine metabolism; Phenylalanine metabolism; Benzoate degradation; Tryptophan metabolism; Carbon fixation by Calvin cycle; Folate biosynthesis; Biosynthesis of siderophore group nonribosomal peptides; Biosynthesis of enediyne antibiotics
